L-proline biosynthesis in Erwinia billingiae Eb661

Class: Amino-acid biosynthesis. Proteins placed by automatic annotation (unreviewed entries).

Sub-pathway: L-glutamate 5-semialdehyde from L-glutamate
Step 1 of 2: glutamate 5-kinase (EC 2.7.2.11). Genes: proB (EbC_08860, D8MNL0)
  L-glutamate + ATP = L-glutamyl 5-phosphate + ADP [RHEA:14877]
Step 2 of 2: glutamate-5-semialdehyde dehydrogenase (EC 1.2.1.41). Genes: proA (EbC_08870, D8MNL1)
  L-glutamate 5-semialdehyde + phosphate + NADP(+) = L-glutamyl 5-phosphate + NADPH + H(+) [RHEA:19541]

Sub-pathway: L-proline from L-glutamate 5-semialdehyde
Step 1 of 1: pyrroline-5-carboxylate reductase (EC 1.5.1.2). Genes: proC (EbC_09480, D8MNS2)
  L-proline + NAD(+) = (S)-1-pyrroline-5-carboxylate + NADH + 2 H(+) [RHEA:14105]
  L-proline + NADP(+) = (S)-1-pyrroline-5-carboxylate + NADPH + 2 H(+) [RHEA:14109]
